Isopentenyl diphosphate biosynthesis via DXP pathway in Geomonas silvestris

Class: Isoprenoid biosynthesis. Proteins placed by automatic annotation (unreviewed entries).

Sub-pathway: isopentenyl diphosphate from 1-deoxy-D-xylulose 5-phosphate
Step 1 of 6: 1-deoxy-D-xylulose-5-phosphate reductoisomerase (EC 1.1.1.267). Genes: dxr (GMST_34440, A0A6V8MN88)
  2-C-methyl-D-erythritol 4-phosphate + NADP(+) = 1-deoxy-D-xylulose 5-phosphate + NADPH + H(+) [RHEA:13717]
Step 2 of 6: 2-C-methyl-D-erythritol 4-phosphate cytidylyltransferase (EC 2.7.7.60). Genes: ispD (GMST_08740, A0A6V8MFU2)
  2-C-methyl-D-erythritol 4-phosphate + CTP + H(+) = 4-CDP-2-C-methyl-D-erythritol + diphosphate [RHEA:13429]
Step 3 of 6: 4-(cytidine 5'-diphospho)-2-C-methyl-D-erythritol kinase (EC 2.7.1.148). Genes: ispE (GMST_05850, A0A6V8ME55)
  4-CDP-2-C-methyl-D-erythritol + ATP = 4-CDP-2-C-methyl-D-erythritol 2-phosphate + ADP + H(+) [RHEA:18437]
Step 4 of 6: 2-C-methyl-D-erythritol 2,4-cyclodiphosphate synthase (EC 4.6.1.12). Genes: ispF (GMST_08750, A0A6V8MEX5)
  4-CDP-2-C-methyl-D-erythritol 2-phosphate = 2-C-methyl-D-erythritol 2,4-cyclic diphosphate + CMP [RHEA:23864]
Step 5 of 6: (E)-4-hydroxy-3-methylbut-2-enyl-diphosphate synthase (flavodoxin) (EC 1.17.7.3). Genes: ispG (GMST_33780, A0A6V8MMV5)
  (2E)-4-hydroxy-3-methylbut-2-enyl diphosphate + oxidized [flavodoxin] + H2O + 2 H(+) = 2-C-methyl-D-erythritol 2,4-cyclic diphosphate + reduced [flavodoxin] [RHEA:43604]
Step 6 of 6: 4-hydroxy-3-methylbut-2-enyl diphosphate reductase (EC 1.17.7.4). Genes: ispH (GMST_25680, A0A6V8MKI7)
  isopentenyl diphosphate + 2 oxidized [2Fe-2S]-[ferredoxin] + H2O = (2E)-4-hydroxy-3-methylbut-2-enyl diphosphate + 2 reduced [2Fe-2S]-[ferredoxin] + 2 H(+) [RHEA:24488]
  dimethylallyl diphosphate + 2 oxidized [2Fe-2S]-[ferredoxin] + H2O = (2E)-4-hydroxy-3-methylbut-2-enyl diphosphate + 2 reduced [2Fe-2S]-[ferredoxin] + 2 H(+) [RHEA:24825]
